# Protein biosynthesis > ribosome biogenesis > small ribosomal subunit (SSU) > SSU proteome > component RPS8

Organism: Citrus clementina
Source: MapMan bin assignment (PLAZA 5.0)

Genes assigned to this bin (2):
- LOC18043343 (40S ribosomal protein S8)
- LOC18055269 (40S ribosomal protein S8)

Identifier: 17.1.3.1.9
Parent bin: Protein biosynthesis > ribosome biogenesis > small ribosomal subunit (SSU) > SSU proteome
